3-deoxy-D-manno-octulosonate biosynthesis in Bordetella pertussis 18323

Class: Carbohydrate biosynthesis. Proteins placed by automatic annotation (unreviewed entries).

Sub-pathway: 3-deoxy-D-manno-octulosonate from D-ribulose 5-phosphate
Step 2 of 3: 3-deoxy-8-phosphooctulonate synthase (EC 2.5.1.55). Genes: kdsA (BN118_2594, A0A0T7CQY1)
  D-arabinose 5-phosphate + phosphoenolpyruvate + H2O = 3-deoxy-alpha-D-manno-2-octulosonate-8-phosphate + phosphate [RHEA:14053]
